MapMan bin: Cell cycle organisation > DNA replication > endoreduplication > somatic DNA topoisomerase VI complex > subunit TOP6A
Species: Spirodela polyrhiza
Database: MapMan bin assignment (PLAZA 5.0)
Identifier: 13.2.6.1.1
Parent bin: Cell cycle organisation > DNA replication > endoreduplication > somatic DNA topoisomerase VI complex

Genes assigned to this bin (1):
- Spipo29G0019900
